Pathway: Pantothenate and CoA biosynthesis - Mycobacterium paraterrae
KEGG pathway mpaa00770
Organism: Mycobacterium paraterrae (Prokaryotes > Bacteria > Actinomycetota > Mycobacterium)
Genes are placed on KEGG's reference pathway by orthology. The organism may not use every step.
Class: Metabolism > Metabolism of cofactors and vitamins

Pantothenate biosynthesis, valine/L-aspartate => pantothenate (module M00119, complete in this genome):
Step 1: L-Valine <=> 3-Methyl-2-oxobutanoic acid. L-Valine + 2-Oxoglutarate <=> 3-Methyl-2-oxobutanoic acid + L-Glutamate (R01214, EC 2.6.1.42). Catalysed by branched-chain amino acid aminotransferase: MKK62_10360.
Step 2: 3-Methyl-2-oxobutanoic acid => 2-Dehydropantoate. 5,10-Methylenetetrahydrofolate + 3-Methyl-2-oxobutanoic acid + H2O <=> Tetrahydrofolate + 2-Dehydropantoate (R01226, EC 2.1.2.11). Catalysed by 3-methyl-2-oxobutanoate hydroxymethyltransferase: panB (MKK62_10225).
Step 3: 2-Dehydropantoate <=> (R)-Pantoate. (R)-Pantoate + NADP+ <=> 2-Dehydropantoate + NADPH + H+ (R02472, EC 1.1.1.169). Catalysed by 2-dehydropantoate 2-reductase: MKK62_14510, MKK62_24285.
Step 4: New starting compound: L-Aspartate => beta-Alanine. L-Aspartate <=> beta-Alanine + CO2 (R00489, EC 4.1.1.11). Catalysed by aspartate 1-decarboxylase: MKK62_02225.
Step 5: (R)-Pantoate + beta-Alanine => Pantothenate. ATP + (R)-Pantoate + beta-Alanine <=> AMP + Diphosphate + Pantothenate (R02473, EC 6.3.2.1). Catalysed by pantoate--beta-alanine ligase: panC (MKK62_02220).

Coenzyme A biosynthesis, pantothenate => CoA (module M00120, complete in this genome):
Step 1: Pantothenate => D-4'-Phosphopantothenate. ATP + Pantothenate <=> ADP + D-4'-Phosphopantothenate (R03018, EC 2.7.1.33). Catalysed by type I pantothenate kinase: coaA (MKK62_05660); type III pantothenate kinase: MKK62_02230.
Step 2: D-4'-Phosphopantothenate => (R)-4'-Phosphopantothenoyl-L-cysteine. CTP + D-4'-Phosphopantothenate + L-Cysteine <=> CMP + Diphosphate + (R)-4'-Phosphopantothenoyl-L-cysteine (R04231, EC 6.3.2.5). Catalysed by phosphopantothenoylcysteine decarboxylase / phosphopantothenate---cysteine ligase: coaBC (MKK62_14185).
Step 3: (R)-4'-Phosphopantothenoyl-L-cysteine => Pantetheine 4'-phosphate. (R)-4'-Phosphopantothenoyl-L-cysteine <=> Pantetheine 4'-phosphate + CO2 (R03269, EC 4.1.1.36). Catalysed by phosphopantothenoylcysteine decarboxylase / phosphopantothenate---cysteine ligase: coaBC.
Step 4: Pantetheine 4'-phosphate <=> Dephospho-CoA. ATP + Pantetheine 4'-phosphate <=> Diphosphate + Dephospho-CoA (R03035, EC 2.7.7.3). Catalysed by pantetheine-phosphate adenylyltransferase: coaD (MKK62_16335).
Step 5: Dephospho-CoA => CoA. ATP + Dephospho-CoA <=> ADP + CoA (R00130, EC 2.7.1.24). Catalysed by dephospho-CoA kinase: coaE (MKK62_11445).

Further reactions:
  3-Aminopropanal => beta-Alanine. 3-Aminopropanal + NAD+ + H2O <=> beta-Alanine + NADH + H+ (R00904, EC 1.2.1.3). Catalysed by aldehyde dehydrogenase (NAD+): MKK62_03035, MKK62_03920, MKK62_07530, MKK62_07965, MKK62_09395, MKK62_09580, MKK62_23075, MKK62_23535, MKK62_23890, MKK62_25490.
  Pantetheine 4'-phosphate <=> Dephospho-CoA. Dephospho-CoA + H2O <=> Pantetheine 4'-phosphate + AMP (R03036, EC 3.6.1.9). Catalysed by nucleoside triphosphate diphosphatase: MKK62_05330.
  CoA + Apo-[acyl-carrier protein] => Acyl-carrier protein + Adenosine 3',5'-bisphosphate. CoA + Apo-[acyl-carrier protein] <=> Adenosine 3',5'-bisphosphate + Acyl-carrier protein (R01625, EC 2.7.8.7). Catalysed by holo-[acyl-carrier protein] synthase: MKK62_00700, MKK62_07990.
  Pyruvate => (S)-2-Acetolactate. (S)-2-Acetolactate + CO2 <=> 2 Pyruvate (R00226, EC 2.2.1.6). Catalysed by acetolactate synthase I/II/III large subunit: MKK62_02710, alsS (MKK62_13220), MKK62_16505, MKK62_19820, MKK62_23020, MKK62_23895; acetolactate synthase I/III small subunit: ilvN (MKK62_16500).
  (S)-2-Acetolactate => (R)-2,3-Dihydroxy-3-methylbutanoate. (R)-2,3-Dihydroxy-3-methylbutanoate + NADP+ <=> (S)-2-Acetolactate + NADPH + H+ (R04439, EC 1.1.1.86). Catalysed by ketol-acid reductoisomerase: ilvC (MKK62_16495).
  (R)-2,3-Dihydroxy-3-methylbutanoate => 3-Methyl-2-oxobutanoic acid. (R)-2,3-Dihydroxy-3-methylbutanoate <=> 3-Methyl-2-oxobutanoic acid + H2O (R04441, EC 4.2.1.9). Catalysed by dihydroxy-acid dehydratase: ilvD (MKK62_23285).
  Pantetheine => Pantetheine 4'-phosphate. ATP + Pantetheine <=> ADP + Pantetheine 4'-phosphate (R02971, EC 2.7.1.33). Catalysed by type I pantothenate kinase: coaA; type III pantothenate kinase: MKK62_02230.
  N-((R)-Pantothenoyl)-L-cysteine => (R)-4'-Phosphopantothenoyl-L-cysteine. ATP + N-((R)-Pantothenoyl)-L-cysteine <=> ADP + (R)-4'-Phosphopantothenoyl-L-cysteine (R04391, EC 2.7.1.33). Catalysed by type I pantothenate kinase: coaA; type III pantothenate kinase: MKK62_02230.

Modules complete in this genome:
  Valine/isoleucine biosynthesis, pyruvate => valine / 2-oxobutanoate => isoleucine (M00019)
  Pantothenate biosynthesis, valine/L-aspartate => pantothenate (M00119)
  Coenzyme A biosynthesis, pantothenate => CoA (M00120)
